Polycomb repressive complex - Drosophila mojavensis
KEGG pathway dmo03083
Organism: Drosophila mojavensis (Eukaryotes > Animals > Insects > Diptera)
Genes are placed on KEGG's reference pathway by orthology. The organism may not use every step.
Class: Genetic Information Processing > Chromosome

Genes
- Dmoj_GI13833: uncharacterized protein, isoform
- Dmoj_GI17683: uncharacterized protein [K11462]
- Dmoj_GI17689: uncharacterized protein [K11462]
- Dmoj_GI11653: uncharacterized protein [K11463]
- Dmoj_GI22916: uncharacterized protein, isoform
- Dmoj_GI18653: uncharacterized protein [K11485]
- Dmoj_GI18378: uncharacterized protein [K17452]
- Dmoj_moj32 (Dmoj_GI11951): moj32 [K11478]
- Dmoj_GI18963: uncharacterized protein [K08588; EC 3.4.19.12]
- Dmoj_GI20581: uncharacterized protein [K11471]
- Dmoj_GI18858: uncharacterized protein [K09667; EC 2.4.1.255]
- Dmoj_GI14089: uncharacterized protein, isoform
- Dmoj_GI13359: uncharacterized protein [K09201]
- Dmoj_GI14036: uncharacterized protein, isoform
